One subsystem of AGORA2 Bacteroides coprosuis DSM 18011, a genome-scale metabolic model of Bacteroides coprosuis DSM 18011, version 2.01: 5 reactions and 5 genes.

reaction | equation | compartment | EC | gene rule | PMID
8-amino-7-oxononanoate synthase | L-alanine + H+ + Pimeloyl-CoA <-> 8-Amino-7-oxononanoate + CO2 + CoA | cytosol | 2.3.1.47 | BCOP_RS05200 | -
adenosylmethionine-8-amino-7-oxononanoate transaminase | 8-Amino-7-oxononanoate + S-Adenosyl-L-methionine <-> S-Adenosyl-4-methylthio-2-oxobutanoate + 7,8-Diaminononanoate | cytosol | 2.6.1.62 | BCOP_RS05195 | -
dethiobiotin synthase | ATP + CO2 + 7,8-Diaminononanoate -> ADP + Dethiobiotin + 3 H+ + phosphate | cytosol | 6.3.3.3 | BCOP_RS05215 | -
Biotin synthase | S-Adenosyl-L-methionine + Dethiobiotin + Sulfur -> Biotin + 5-Deoxyadenosine + H+ + L-methionine | cytosol | 2.8.1.6 | BCOP_RS05190 | -
biotin-carboxyl-carrier-protein:carbon-dioxide ligase (ADP-forming) | Holocarboxylase (biotin covalent bound to Lys residue of apoC) + ATP + Bicarbonate <-> ADP + Carboxybiotin-carboxyl-carrier protein + H+ + phosphate | cytosol | 6.3.4.14 | unknown gene and BCOP_RS08865 and unknown genes | -

Genes: BCOP_RS05195, BCOP_RS05200, BCOP_RS08865, BCOP_RS05190, BCOP_RS05215

Subsystem: Biotin metabolism